Organism: Homo sapiens

Components:
- TBC1D8 (TBC1 domain family member 8, UniProt O95759)
- CD70 (CD70 antigen, UniProt P32970)

hu.MAP: huMAP3_09254.1
Evidence: machine learning method evidence used in automatic assertion (ECO:0008004)

Complex: Predicted complex CD70-TBC1D8
Complex Portal accession: CPX-20595